Arginine biosynthesis - Marinibacterium sp. SX1
KEGG pathway masx00220
Organism: Marinibacterium sp. SX1 (Prokaryotes > Bacteria > Alphaproteobacteria > Marinibacterium)
Derived from the reference map by orthology, which does not show that the pathway is active here.
Only part of this genome's gene assignments is listed here.
Class: Metabolism > Amino acid metabolism

Ornithine-ammonia cycle (module M00978, partly present)
Step 1: Ammonia => L-Glutamine. Reaction R00253.
Step 2: L-Glutamine => Carbamoyl phosphate. 2 ATP + L-Glutamine + HCO3- + H2O <=> 2 ADP + Orthophosphate + L-Glutamate + Carbamoyl phosphate (R00575, EC 6.3.5.5). Catalysed by carbamoyl-phosphate synthase large subunit: carB (ACK3BB_08425); carbamoyl-phosphate synthase small subunit: carA (ACK3BB_17475).
Step 3: Carbamoyl phosphate => L-Citrulline. Carbamoyl phosphate + L-Ornithine <=> Orthophosphate + L-Citrulline (R01398, EC 2.1.3.3). Catalysed by ornithine carbamoyltransferase: argF (ACK3BB_08560).
Step 4: L-Citrulline => N-(L-Arginino)succinate. Reaction R01954.
Step 5: N-(L-Arginino)succinate => L-Arginine. N-(L-Arginino)succinate <=> Fumarate + L-Arginine (R01086, EC 4.3.2.1). Catalysed by argininosuccinate lyase: argH (ACK3BB_20380).
Step 6: L-Arginine => CO2 + Ammonia. Reaction R13308.

Further reactions
* N-Acetyl-L-glutamate => N-Acetyl-L-glutamate 5-phosphate. ATP + N-Acetyl-L-glutamate <=> ADP + N-Acetyl-L-glutamate 5-phosphate (R02649, EC 2.7.2.8). Catalysed by acetylglutamate kinase: argB (ACK3BB_20855).
* N-Acetyl-L-glutamate 5-phosphate => N-Acetyl-L-glutamate 5-semialdehyde. N-Acetyl-L-glutamate 5-semialdehyde + Orthophosphate + NADP+ <=> N-Acetyl-L-glutamate 5-phosphate + NADPH + H+ (R03443, EC 1.2.1.38). Catalysed by N-acetyl-gamma-glutamyl-phosphate reductase: argC (ACK3BB_15235).
* L-Glutamine => Ammonia. L-Glutamine + H2O <=> L-Glutamate + Ammonia (R00256, EC 6.3.5.5). Catalysed by carbamoyl-phosphate synthase large subunit: carB; carbamoyl-phosphate synthase small subunit: carA.
* Urea => Ammonia + HCO3-. Urea + 2 H2O <=> HCO3- + 2 Ammonia (R13420, EC 3.5.1.5). Catalysed by urease subunit alpha: ureC (ACK3BB_04600); urease subunit beta: ACK3BB_04620.
